Pathway: Fructose and mannose metabolism - Metallosphaera tengchongensis
KEGG pathway mten00051
Organism: Metallosphaera tengchongensis (Prokaryotes > Archaea > Thermoproteota > Metallosphaera)
Projected from a reference pathway through KEGG orthologs, so not all of it need apply to this organism.
Class: Metabolism > Carbohydrate metabolism

[GDP-Man biosynthesis, Fru-6P => GDP-Man (module M01000, complete in this genome)]
1. D-Fructose 6-phosphate <=> D-Mannose 6-phosphate. D-Mannose 6-phosphate <=> D-Fructose 6-phosphate (R00772, EC 5.3.1.8). Catalysed by glucose/mannose-6-phosphate isomerase: GWK48_02715.
2. D-Mannose 6-phosphate <=> D-Mannose 1-phosphate (R01818, EC 5.4.2.8). Catalysed by phosphomannomutase / phosphoglucomutase: glmM (GWK48_05925).
3. D-Mannose 1-phosphate => GDP-mannose. GTP + D-Mannose 1-phosphate <=> Diphosphate + GDP-mannose (R00885, EC 2.7.7.13). Catalysed by mannose-1-phosphate guanylyltransferase: GWK48_02950, GWK48_03495.

[Further reactions]
D-Fructose 1,6-bisphosphate => D-Fructose 6-phosphate. D-Fructose 1,6-bisphosphate + H2O <=> D-Fructose 6-phosphate + Orthophosphate (R00762, EC 3.1.3.11). Catalysed by fructose 1,6-bisphosphate aldolase/phosphatase: GWK48_05370.
D-Fructose 1,6-bisphosphate <=> D-Glyceraldehyde 3-phosphate. D-Fructose 1,6-bisphosphate <=> Glycerone phosphate + D-Glyceraldehyde 3-phosphate (R01068, EC 4.1.2.13). Catalysed by fructose 1,6-bisphosphate aldolase/phosphatase: GWK48_05370; fructose-bisphosphate aldolase, class I: GWK48_06330.
D-Glyceraldehyde 3-phosphate <=> Glycerone phosphate (R01015, EC 5.3.1.1). Catalysed by triosephosphate isomerase (TIM): tpiA (GWK48_00830).
D-Fructose 1-phosphate <=> Glycerone phosphate + D-Glyceraldehyde (R02568, EC 4.1.2.13). Catalysed by fructose 1,6-bisphosphate aldolase/phosphatase: GWK48_05370; fructose-bisphosphate aldolase, class I: GWK48_06330.
D-Sorbitol <=> D-Fructose. D-Sorbitol + NAD+ <=> D-Fructose + NADH + H+ (R00875, EC 1.1.1.14). Catalysed by L-iditol 2-dehydrogenase: GWK48_06160.

[Modules complete in this genome]
GDP-Man biosynthesis, Fru-6P => GDP-Man (M01000)
